Organism: Carnobacterium alterfunditum. Proteins placed by automatic annotation (unreviewed entries).

Sub-pathway: N(2)-acetyl-L-ornithine from L-glutamate
Step 1 of 4: amino-acid N-acetyltransferase (EC 2.3.1.1); glutamate N-acetyltransferase (EC 2.3.1.35). Genes: argJ (SAMN05878443_0780, A0A1N6FRC7)
  L-glutamate + acetyl-CoA = N-acetyl-L-glutamate + CoA + H(+) [RHEA:24292]
  N(2)-acetyl-L-ornithine + L-glutamate = N-acetyl-L-glutamate + L-ornithine [RHEA:15349]
Step 4 of 4: acetylornithine transaminase (EC 2.6.1.11). Genes: argD (SAMN05878443_0781, A0A1N6FRL3)
  N(2)-acetyl-L-ornithine + 2-oxoglutarate = N-acetyl-L-glutamate 5-semialdehyde + L-glutamate [RHEA:18049]

Sub-pathway: carbamoyl phosphate from bicarbonate
Step 1 of 1: carbamoyl-phosphate synthase (glutamine-hydrolyzing) (EC 6.3.5.5). Genes: carA (SAMN05878443_1586, A0A1N6H2U1)
  hydrogencarbonate + L-glutamine + 2 ATP + H2O = carbamoyl phosphate + L-glutamate + 2 ADP + phosphate + 2 H(+) [RHEA:18633]
  L-glutamine + H2O = L-glutamate + NH4(+) [RHEA:15889]
Step 1 of 1: carbamoyl-phosphate synthase (glutamine-hydrolyzing) (EC 6.3.5.5); carbamoyl-phosphate synthase (ammonia) (EC 6.3.4.16). Genes: carB (SAMN05878443_1587, A0A1N6H2G0)
  hydrogencarbonate + L-glutamine + 2 ATP + H2O = carbamoyl phosphate + L-glutamate + 2 ADP + phosphate + 2 H(+) [RHEA:18633]
  hydrogencarbonate + NH4(+) + 2 ATP = carbamoyl phosphate + 2 ADP + phosphate + 2 H(+) [RHEA:18029]

Sub-pathway: L-arginine from L-ornithine and carbamoyl phosphate
Step 2 of 3: argininosuccinate synthase (EC 6.3.4.5). Genes: argG (SAMN05878443_1514, A0A1N6GZ35)
  L-citrulline + L-aspartate + ATP = 2-(N(omega)-L-arginino)succinate + AMP + diphosphate + H(+) [RHEA:10932]
Step 3 of 3: argininosuccinate lyase (EC 4.3.2.1). Genes: argH (SAMN05878443_1515, A0A1N6GYL5)
  2-(N(omega)-L-arginino)succinate = fumarate + L-arginine [RHEA:24020]

Not placed at a step:
Other members. Genes: argR (SAMN05878443_1064, A0A1N6G7A2), argR (SAMN05878443_1708, A0A1N6H9J3), argR (SAMN05878443_2273, A0A1N6I372)

Pathway: L-arginine biosynthesis (amino-acid biosynthesis) in Carnobacterium alterfunditum.
